Carnitine biosynthesis in Calonectris borealis

Class: Amine and polyamine biosynthesis. Proteins placed by automatic annotation (unreviewed entries).

Member: trimethyllysine dioxygenase (EC 1.14.11.8). Genes: Tmlhe (CALBOR_R08444, A0A7L3XFP3)
  N(6),N(6),N(6)-trimethyl-L-lysine + 2-oxoglutarate + O2 = (3S)-3-hydroxy-N(6),N(6),N(6)-trimethyl-L-lysine + succinate + CO2 [RHEA:14181]
